AGORA2 Lautropia mirabilis ATCC 51599: Aminosugar metabolism
Organism: Lautropia mirabilis ATCC 51599
7 reactions and 8 genes.
Reactions are grouped by the subsystem they have in other AGORA2 strains.

- N-Acetyl-D-glucosamine 1-phosphate + H+ + UTP => Diphosphate + UDP-N-acetyl-alpha-D-glucosamine(2-) in the cytoplasm. UDP-N-Acetylglucosamine Diphosphorylase (EC 2.7.7.23), encoded by 887898.3.1408_5_4.peg.
- UDP-N-acetyl-alpha-D-glucosamine(2-) <=> UDP-N-acetyl-D-mannosamine in the cytoplasm. UDP-N-acetylglucosamine 2-epimerase (EC 5.1.3.14), encoded by g.3587.peg.553.
- UDP-N-acetyl-D-mannosamine + Undecaprenyl diphospho N-acetyl-glucosamine <=> N-Acetyl-beta-D-mannosaminyl-1,4-N-acetyl-D- glucosaminyldiphosphoundecaprenol + H+ + UDP in the cytoplasm. beta-1,4-N-acetylmannosaminyltransferase (EC 2.4.1.187), encoded by g.3587.peg.692.
- H2O + UDP-N-acetyl-alpha-D-glucosamine(2-) <=> N-acetyl-D-mannosamine + H+ + UDP in the cytoplasm. UDP-N-acetyl-D-glucosamine 2-epimerase (Hydrolysis) (EC 3.2.1.183, 5.1.3.14, 5.1.3.7), encoded by g.3587.peg.553.
- UDP-N-acetyl-alpha-D-glucosamine(2-) <=> UDP-N-acetyl-D-galactosamine(2-) in the cytoplasm. UDP-N-Acetylglucosamine 4-Epimerase (EC 5.1.3.7), encoded by g.3587.peg.1827 or g.3587.peg.2594 or g.3587.peg.324.
- (R)-3-Hydroxytetradecanoyl-[acyl-carrier protein] + UDP-N-acetyl-alpha-D-glucosamine(2-) <=> acyl carrier protein + UDP-3-O-(3-hydroxytetradecanoyl)-N-acetylglucosamine in the cytoplasm. UDP-N-acetylglucosamine acyltransferase (EC 2.3.1.129), encoded by g.3587.peg.1021.
- Phosphoenolpyruvate + UDP-N-acetyl-alpha-D-glucosamine(2-) <=> phosphate + UDP-N-acetyl-3-O-(1-carboxyvinyl)-D-glucosamine in the cytoplasm. UDP-N-acetylglucosamine 1-carboxyvinyltransferase (EC 2.5.1.7), encoded by g.3587.peg.51.